Organism: Schrenkiella parvula
Source: MapMan bin assignment (PLAZA 5.0)

Genes assigned to this bin (1):
- Sp5g27150

MapMan bin: RNA processing > RNA modification > methylthiolation > tRNA methylthiotransferase
Identifier: 16.5.6.1
Parent bin: RNA processing > RNA modification > methylthiolation
